A KEGG organism pathway
Organism: Actinosynnema pretiosum (Prokaryotes > Bacteria > Actinomycetota > Actinosynnema)
The steps and any description are KEGG's general ones. This genome's genes are matched to them by orthology.

Reaction sequence 1
Step 1: 5-Phospho-alpha-D-ribose 1-diphosphate <=> 1-(5-Phospho-D-ribosyl)-ATP. 1-(5-Phospho-D-ribosyl)-ATP + Diphosphate <=> ATP + 5-Phospho-alpha-D-ribose 1-diphosphate (R01071, EC 2.4.2.17). Catalysed by ATP phosphoribosyltransferase: CNX65_11635.
Step 2: 1-(5-Phospho-D-ribosyl)-ATP => Phosphoribosyl-AMP. 1-(5-Phospho-D-ribosyl)-ATP + H2O <=> Phosphoribosyl-AMP + Diphosphate (R04035, EC 3.6.1.31). Catalysed by phosphoribosyl-ATP pyrophosphohydrolase: CNX65_11300.
Step 3: Phosphoribosyl-AMP => 5-(5-Phospho-D-ribosylaminoformimino)-1-(5-phosphoribosyl)-imidazole-4-carboxamide. Phosphoribosyl-AMP + H2O <=> 5-(5-Phospho-D-ribosylaminoformimino)-1-(5-phosphoribosyl)-imidazole-4-carboxamide (R04037, EC 3.5.4.19). Catalysed by phosphoribosyl-AMP cyclohydrolase: CNX65_27975.
Step 4: 5-(5-Phospho-D-ribosylaminoformimino)-1-(5-phosphoribosyl)-imidazole-4-carboxamide <=> N-(5'-Phospho-D-1'-ribulosylformimino)-5-amino-1-(5''-phospho-D-ribosyl)-4-imidazolecarboxamide (R04640, EC 5.3.1.16). Catalysed by phosphoribosyl isomerase A: CNX65_28005.
Step 5: N-(5'-Phospho-D-1'-ribulosylformimino)-5-amino-1-(5''-phospho-D-ribosyl)-4-imidazolecarboxamide => D-erythro-1-(Imidazol-4-yl)glycerol 3-phosphate. N-(5'-Phospho-D-1'-ribulosylformimino)-5-amino-1-(5''-phospho-D-ribosyl)-4-imidazolecarboxamide + L-Glutamine <=> D-erythro-1-(Imidazol-4-yl)glycerol 3-phosphate + 1-(5'-Phosphoribosyl)-5-amino-4-imidazolecarboxamide + L-Glutamate (R04558, EC 4.3.2.10). Catalysed by imidazole glycerol-phosphate synthase subunit HisF: CNX65_27985; imidazole glycerol-phosphate synthase subunit HisH: CNX65_28010.
Step 6: D-erythro-1-(Imidazol-4-yl)glycerol 3-phosphate => 3-(Imidazol-4-yl)-2-oxopropyl phosphate. D-erythro-1-(Imidazol-4-yl)glycerol 3-phosphate <=> 3-(Imidazol-4-yl)-2-oxopropyl phosphate + H2O (R03457, EC 4.2.1.19). Catalysed by imidazoleglycerol-phosphate dehydratase: CNX65_28040.
Step 7: 3-(Imidazol-4-yl)-2-oxopropyl phosphate <=> L-Histidinol phosphate. L-Histidinol phosphate + 2-Oxoglutarate <=> 3-(Imidazol-4-yl)-2-oxopropyl phosphate + L-Glutamate (R03243, EC 2.6.1.9). Catalysed by histidinol-phosphate aminotransferase: hisC (CNX65_00740), CNX65_04340, CNX65_21975, CNX65_28045.
Step 8: L-Histidinol phosphate => L-Histidinol. L-Histidinol phosphate + H2O <=> L-Histidinol + Orthophosphate (R03013, EC 3.1.3.15). Catalysed by histidinol-phosphatase: hisN (CNX65_31335).
Step 9: L-Histidinol => L-Histidinal. L-Histidinol + NAD+ <=> L-Histidinal + NADH + H+ (R03012, EC 1.1.1.23). Catalysed by histidinol dehydrogenase: hisD (CNX65_28050).
Step 10: L-Histidinal => L-Histidine. L-Histidinal + H2O + NAD+ <=> L-Histidine + NADH + H+ (R01163, EC 1.1.1.23). Catalysed by histidinol dehydrogenase: hisD.

Reaction sequence 2 (genes listed for only part of it)
Step 1: L-Histidine => Urocanate. L-Histidine <=> Urocanate + Ammonia (R01168, EC 4.3.1.3). Catalysed by histidine ammonia-lyase: CNX65_21795, hutH (CNX65_30855).
Step 2: Urocanate => 4-Imidazolone-5-propanoate. 4-Imidazolone-5-propanoate <=> Urocanate + H2O (R02914, EC 4.2.1.49). Catalysed by urocanate hydratase: hutU (CNX65_30850).
Step 3: 4-Imidazolone-5-propanoate => N-Formimino-L-glutamate. 4-Imidazolone-5-propanoate + H2O <=> N-Formimino-L-glutamate (R02288, EC 3.5.2.7). Catalysed by imidazolonepropionase: CNX65_30835.
Step 4: N-Formimino-L-glutamate => N-Formyl-L-glutamate. Reaction R02286. No gene is listed for this step.
Step 5: N-Formyl-L-glutamate => L-Glutamate. Reaction R00525. No gene is listed for this step.

Reaction sequence 3 (genes listed for only part of it)
Step 1: L-Glutamate + L-Cysteine => gamma-L-Glutamyl-L-cysteine. ATP + L-Glutamate + L-Cysteine <=> ADP + Orthophosphate + gamma-L-Glutamyl-L-cysteine (R00894, EC 6.3.2.2). Catalysed by glutamate---cysteine ligase: CNX65_10820.
Step 2: New starting compound: L-Histidine => Hercynine. L-Histidine + 3 S-Adenosyl-L-methionine + H+ <=> Hercynine + 3 S-Adenosyl-L-homocysteine (R01169, EC 2.1.1.44). Catalysed by L-histidine Nalpha-methyltransferase: egtD (CNX65_10835).
Step 3: gamma-L-Glutamyl-L-cysteine + Hercynine => gamma-L-Glutamyl-S-(hercyn-2-yl)-L-cysteine S-oxide. Hercynine + gamma-L-Glutamyl-L-cysteine + Oxygen <=> gamma-L-Glutamyl-S-(hercyn-2-yl)-L-cysteine S-oxide + H2O (R11013, EC 1.14.99.50). Catalysed by gamma-glutamyl hercynylcysteine S-oxide synthase: CNX65_10825.
Step 4: gamma-L-Glutamyl-S-(hercyn-2-yl)-L-cysteine S-oxide => S-(Hercyn-2-yl)-L-cysteine S-oxide. gamma-L-Glutamyl-S-(hercyn-2-yl)-L-cysteine S-oxide + H2O <=> S-(Hercyn-2-yl)-L-cysteine S-oxide + L-Glutamate (R11021, EC 3.5.1.118). Catalysed by gamma-glutamyl hercynylcysteine S-oxide hydrolase: egtC (CNX65_10830).
Step 5: S-(Hercyn-2-yl)-L-cysteine S-oxide => Ergothioneine. Reaction R11023. No gene is listed for this step.

Compounds on the reference map, across all species
L-Glutamate; 2-Oxoglutarate; L-Aspartate; 5-Phospho-alpha-D-ribose 1-diphosphate; L-Histidine; Carnosine; Histamine; N-Formimino-L-glutamate; Urocanate; L-Histidinol; N-Formyl-L-aspartate; N-Formyl-L-glutamate; L-Histidinol phosphate; N(pi)-Methyl-L-histidine; beta-Alanyl-N(pi)-methyl-L-histidine; 3-(Imidazol-4-yl)-2-oxopropyl phosphate; L-Histidinal; 1-(5-Phospho-D-ribosyl)-ATP; Phosphoribosyl-AMP; Imidazole-4-acetate; Imidazol-5-yl-pyruvate; N-Formimino-L-aspartate; 4-Imidazolone-5-propanoate; 1-(5-Phosphoribosyl)imidazole-4-acetate; D-erythro-1-(Imidazol-4-yl)glycerol 3-phosphate; 1-(5'-Phosphoribosyl)-5-amino-4-imidazolecarboxamide; 5-(5-Phospho-D-ribosylaminoformimino)-1-(5-phosphoribosyl)-imidazole-4-carboxamide; N-(5'-Phospho-D-1'-ribulosylformimino)-5-amino-1-(5''-phospho-D-ribosyl)-4-imidazolecarboxamide; N-Methylhistamine; Imidazole-4-acetaldehyde; (1-Ribosylimidazole)-4-acetate; 4-Imidazolone-5-acetate; 4-(beta-Acetylaminoethyl)imidazole; Hydantoin-5-propionate; Imidazole lactate; Ergothioneine; Thiourocanic acid; 4-Oxoglutaramate; Hercynine; Methylimidazole acetaldehyde; Methylimidazoleacetic acid; N-Carbamyl-L-glutamate; Isoglutamine; Formylisoglutamine; Dihydrourocanate; S-(Hercyn-2-yl)-L-cysteine S-oxide; gamma-L-Glutamyl-S-(hercyn-2-yl)-L-cysteine S-oxide

The pathway described above: Histidine metabolism - Actinosynnema pretiosum
KEGG pathway apre00340
Class: Metabolism > Amino acid metabolism

Modules complete in this genome
- Histidine biosynthesis, PRPP => histidine (M00026)

Related pathways
- Pentose phosphate pathway; Purine metabolism; Alanine, aspartate and glutamate metabolism
